Glutathione biosynthesis in Martinezella paranaensis

Class: Sulfur metabolism. Proteins placed by automatic annotation (unreviewed entries).

Sub-pathway: glutathione from L-cysteine and L-glutamate
Step 2 of 2: glutathione synthase (EC 6.3.2.3). Genes: gshB (GGD50_003881, A0A7W9D2F2)
  gamma-L-glutamyl-L-cysteine + glycine + ATP = glutathione + ADP + phosphate + H(+) [RHEA:13557]
